Cysteine and methionine metabolism in Desmonostoc muscorum
Subsystem of Nostoc_muscorum_FACHB-395_SEED_model (elenagasl/regolith-fertilization-models), a genome-scale metabolic model of Desmonostoc muscorum. It holds 14 reactions and 21 genes.
The model file names no subsystems; reactions are grouped by the subsystem or pathway that their identifiers have in BiGG, VMH, KEGG or MetaCyc, so a group may be only a fragment of its pathway.

1. acetyl CoA L serine O acetyltransferase (rxn00423_c0), EC 2.3.1.30
   Acetyl-CoA + L-Serine -> CoA + O-Acetyl-L-serine  (cytosol_0)
   Genes: fig|2692907.3.peg.8915 or fig|2692907.3.peg.1817 or fig|2692907.3.peg.3392 or fig|2692907.3.peg.6450

2. O3 acetyl L serine hydrogen sulfide 2 amino 2 carboxyethyltransferase (rxn00649_c0), EC 2.5.1.47, 2.5.1.65
   H2S + O-Acetyl-L-serine -> Acetate + L-Cysteine  (cytosol_0)
   Genes: fig|2692907.3.peg.6448 or fig|2692907.3.peg.189 or fig|2692907.3.peg.5470

3. S methyl 5 thioadenosine phosphate S methyl 5 thio alpha D ribosyl transferase (rxn01022_c0), EC 2.4.2.28
   Phosphate + 5-Methylthioadenosine <-> Adenine + methylthioribose-1-phosphate  (cytosol_0)
   Genes: fig|2692907.3.peg.4040

4. O4 succinyl L homoserine hydrogen sulfide S 3 amino 3 carboxypropyltransferase (rxn05957_c0), EC 2.5.1.-, 2.5.1.48
   H2S + O-Succinyl-L-homoserine -> Succinate + Homocysteine  (cytosol_0)
   Genes: fig|2692907.3.peg.8564

5. 5-Methyltetrahydrofolate:L-homocysteine S-methyltransferase (rxn00693_c0), EC 2.1.1.13
   Homocysteine + 5-Methyltetrahydrofolate <-> L-Methionine + Tetrahydrofolate  (cytosol_0)
   Genes: fig|2692907.3.peg.265

6. ATP L methionine S adenosyltransferase (rxn00126_c0), EC 2.5.1.6
   H2O + ATP + L-Methionine -> Phosphate + PPi + S-Adenosyl-L-methionine + H+  (cytosol_0)
   Genes: fig|2692907.3.peg.127

7. S-Adenosyl-L-homocysteine hydrolase (rxn00141_c0), EC 3.3.1.1
   H2O + S-Adenosyl-homocysteine <-> Homocysteine + Adenosine  (cytosol_0)
   Genes: fig|2692907.3.peg.3776

8. Acetyl-CoA:L-homoserine O-acetyltransferase (rxn01303_c0), EC 2.3.1.31
   Acetyl-CoA + L-Homoserine -> CoA + O-Acetyl-L-homoserine  (cytosol_0)
   Genes: fig|2692907.3.peg.8566 or (fig|2692907.3.peg.5749 or fig|2692907.3.peg.1528)

9. O acetyl L homoserine acetate lyase L homocysteine forming (rxn06078_c0)
   H2S2O3 + O-Acetyl-L-homoserine + trdrd -> Acetate + H+ + Sulfite + Homocysteine + trdox  (cytosol_0)
   Genes: fig|2692907.3.peg.3405 or fig|2692907.3.peg.7580 or fig|2692907.3.peg.8564

10. 3-Mercaptopyruvate:cyanide sulfurtransferase (rxn02229_c0), EC 2.8.1.2
   Sulfite + Mercaptopyruvate <-> Pyruvate + H2S2O3  (cytosol_0)
   Genes: fig|2692907.3.peg.441

11. 3-sulfolactate bisulfite-lyase (rxn07449_c0), EC 4.4.1.24
   3-Sulfolactate <-> Pyruvate + Sulfite  (cytosol_0)
   Genes: fig|2692907.3.peg.5416

12. O acetyl L homoserine hydrogen sulfide S 3 amino 3 carboxypropyltransferase (rxn00952_c0), EC 2.5.1.49, 4.2.99.10
   H2S + O-Acetyl-L-homoserine -> Acetate + Homocysteine  (cytosol_0)
   Genes: fig|2692907.3.peg.7580 or fig|2692907.3.peg.8564 or fig|2692907.3.peg.3405

13. 3-Mercaptolactate:NAD+ oxidoreductase (rxn02228_c0), EC 1.1.1.27
   NAD + 3-Mercaptolactate <-> NADH + H+ + Mercaptopyruvate  (cytosol_0)
   Genes: fig|2692907.3.peg.8805

14. 1 2 dihydroxy 5 methylthiopent 1 en 3 one oxygen oxidoreductase formate forming (rxn05092_c0), EC 1.13.11.54
   O2 + 1,2-dihydroxy-3-keto-5-methylthiopentene -> Formate + 2 H+ + 4-methylthio 2-oxobutyrate  (cytosol_0)
   Genes: fig|2692907.3.peg.827

Genes: fig|2692907.3.peg.8915, fig|2692907.3.peg.1817, fig|2692907.3.peg.3392, fig|2692907.3.peg.6450, fig|2692907.3.peg.6448, fig|2692907.3.peg.189, fig|2692907.3.peg.5470, fig|2692907.3.peg.4040, fig|2692907.3.peg.8564, fig|2692907.3.peg.3405, fig|2692907.3.peg.7580, fig|2692907.3.peg.127, fig|2692907.3.peg.441, fig|2692907.3.peg.8566, fig|2692907.3.peg.5749, fig|2692907.3.peg.1528, fig|2692907.3.peg.8805, fig|2692907.3.peg.5416, fig|2692907.3.peg.827, fig|2692907.3.peg.265, fig|2692907.3.peg.3776